A KEGG organism pathway
Organism: Bufo bufo (common toad) (Eukaryotes > Animals > Amphibians > Anura)
Derived from the reference map by orthology, which does not show that the pathway is active here.

## Reaction sequence 1
(1) L-Glutamate => 4-Aminobutanoate. L-Glutamate <=> 4-Aminobutanoate + CO2 (R00261, EC 4.1.1.15). Catalysed by glutamate decarboxylase: 121001666, GAD2 (121001797), GAD1 (121008048).
(2) 4-Aminobutanoate <=> Succinate semialdehyde. 4-Aminobutanoate + 2-Oxoglutarate <=> Succinate semialdehyde + L-Glutamate (R01648, EC 2.6.1.19). Catalysed by 4-aminobutyrate aminotransferase / (S)-3-amino-2-methylpropionate transaminase: ABAT (121007640).
(3) Succinate semialdehyde => Succinate. Succinate semialdehyde + NAD+ + H2O <=> Succinate + NADH + H+ (R00713, EC 1.2.1.24). Catalysed by succinate-semialdehyde dehydrogenase: ALDH5A1 (121001704).

## Reaction sequence 2 (genes listed for only part of it)
(1) Acetyl-CoA <=> Acetoacetyl-CoA. 2 Acetyl-CoA <=> CoA + Acetoacetyl-CoA (R00238, EC 2.3.1.9). Catalysed by acetyl-CoA C-acetyltransferase: ACAT1 (120996377), ACAT2 (120998699).
(2) Acetoacetyl-CoA + Acetyl-CoA => (S)-3-Hydroxy-3-methylglutaryl-CoA. (S)-3-Hydroxy-3-methylglutaryl-CoA + CoA <=> Acetyl-CoA + H2O + Acetoacetyl-CoA (R01978, EC 2.3.3.10). Catalysed by hydroxymethylglutaryl-CoA synthase: HMGCS1 (120992359).
(3) (S)-3-Hydroxy-3-methylglutaryl-CoA => Acetoacetate + Acetyl-CoA. (S)-3-Hydroxy-3-methylglutaryl-CoA <=> Acetyl-CoA + Acetoacetate (R01360, EC 4.1.3.4). Catalysed by hydroxymethylglutaryl-CoA lyase: 120985579, HMGCLL1 (120996923).
(4) Acetoacetate <=> (R)-3-Hydroxybutanoate. (R)-3-Hydroxybutanoate + NAD+ <=> Acetoacetate + NADH + H+ (R01361, EC 1.1.1.30). Catalysed by 3-hydroxybutyrate dehydrogenase: 120997943, BDH1 (120997944), 120997945.
(5) From the product of step 3: Acetoacetate => Acetone. Reaction R01366. No gene is listed for this step.

## Further reactions
Acetoacetate <=> Acetoacetyl-CoA. Succinyl-CoA + Acetoacetate <=> Succinate + Acetoacetyl-CoA (R00410, EC 2.8.3.5). Catalysed by 3-oxoacid CoA-transferase: OXCT1 (120992153).
Acetoacetate => Acetoacetyl-CoA. ATP + Acetoacetate + CoA <=> AMP + Diphosphate + Acetoacetyl-CoA (R01357, EC 6.2.1.16). Catalysed by acetoacetyl-CoA synthetase: AACS (120988640).
Butanoyl-CoA => Crotonoyl-CoA. Butanoyl-CoA + FAD <=> FADH2 + Crotonoyl-CoA (R01175, EC 1.3.8.1). Catalysed by butyryl-CoA dehydrogenase: ACADS (120988783).
Butanoic acid => Butanoyl-CoA. ATP + Butanoic acid + CoA <=> AMP + Diphosphate + Butanoyl-CoA (R01176, EC 6.2.1.2). Catalysed by medium-chain acyl-CoA synthetase: ACSM3 (121007723).
Crotonoyl-CoA <=> (S)-3-Hydroxybutanoyl-CoA. (S)-3-Hydroxybutanoyl-CoA <=> Crotonoyl-CoA + H2O (R03026, EC 4.2.1.17). Catalysed by enoyl-CoA hydratase: ECHS1 (120981228); enoyl-CoA hydratase / 3-hydroxyacyl-CoA dehydrogenase / 3,2-trans-enoyl-CoA isomerase: EHHADH (121007524); enoyl-CoA hydratase / long-chain 3-hydroxyacyl-CoA dehydrogenase: HADHA (120997121).
(S)-3-Hydroxybutanoyl-CoA <=> Acetoacetyl-CoA. (S)-3-Hydroxybutanoyl-CoA + NAD+ <=> Acetoacetyl-CoA + NADH + H+ (R01975, EC 1.1.1.35). Catalysed by 3-hydroxyacyl-CoA dehydrogenase: HADH (120989933); enoyl-CoA hydratase / 3-hydroxyacyl-CoA dehydrogenase / 3,2-trans-enoyl-CoA isomerase: EHHADH.
2-Oxoglutarate => 2-Hydroxyglutarate. 2-Hydroxyglutarate + FAD <=> 2-Oxoglutarate + FADH2 (R03534, EC 1.1.99.2). Catalysed by 2-hydroxyglutarate dehydrogenase: L2HGDH (120982398).

Name of this pathway: Butanoate metabolism - Bufo bufo (common toad)
KEGG pathway bbuf00650
Class: Metabolism > Carbohydrate metabolism

## Modules complete in this genome
GABA (gamma-Aminobutyrate) shunt (M00027)
